Organism: Sulfuracidifex metallicus DSM 6482 = JCM 9184. Proteins placed by automatic annotation (unreviewed entries).

Other members. Genes: treZ (GC250_04280, A0A6A9QSA9)

Pathway: trehalose biosynthesis (glycan biosynthesis) in Sulfuracidifex metallicus DSM 6482 = JCM 9184.
